Organism: Billgrantia endophytica. Proteins placed by automatic annotation (unreviewed entries).

Sub-pathway: FMN from riboflavin (ATP route)
Step 1 of 1: riboflavin kinase (EC 2.7.1.26); FAD synthase (EC 2.7.7.2). Genes: C1H69_13545 (A0A2N7U1I1)
  riboflavin + ATP = FMN + ADP + H(+) [RHEA:14357]
  FMN + ATP + H(+) = FAD + diphosphate [RHEA:17237]

Pathway: FMN biosynthesis (cofactor biosynthesis) in Billgrantia endophytica.
